Organism: Triticum dicoccoides
Source: MapMan bin assignment (PLAZA 5.0)

Genes assigned to this bin (2):
- TRIDC4AG006780
- TRIDC4BG044410

MapMan bin: Protein modification > cysteine disulfide formation > mitochondrion > sulfhydryl oxidase (ERV1)
Identifier: 18.12.3.1
Parent bin: Protein modification > cysteine disulfide formation > mitochondrion
